A KEGG organism pathway
Organism: Mesobacillus jeotgali (Prokaryotes > Bacteria > Bacilli > Mesobacillus)
Derived from the reference map by orthology, which does not show that the pathway is active here.

Reactions:
- Malonyl-CoA + Acyl-carrier protein => Malonyl-[acyl-carrier protein]. Malonyl-CoA + Acyl-carrier protein <=> CoA + Malonyl-[acyl-carrier protein] (R01626, EC 2.3.1.39). Catalysed by [acyl-carrier-protein] S-malonyltransferase: fabD (FOF60_08570).
- Apo-[acyl-carrier protein] => Acyl-carrier protein. CoA + Apo-[acyl-carrier protein] <=> Adenosine 3',5'-bisphosphate + Acyl-carrier protein (R01625, EC 2.7.8.7). Catalysed by holo-[acyl-carrier protein] synthase: acpS (FOF60_01190).

Other genes on the map:
- FOF60_11760: acyl-ACP desaturase [K03921; EC 1.14.19.2, 1.14.19.11, 1.14.19.26]

The pathway described above: Mycolic acid biosynthesis - Mesobacillus jeotgali
KEGG pathway mjo00074
Class: Metabolism > Lipid metabolism

Mycolic acids are alpha-alkyl, beta-hydroxy long-chain fatty acids, which are essential components of the cell walls of mycobacteria and related bacteria such as Nocardia and Rhodococcus. The structures of mycolic acids are composed of a meromycolic chain and an alpha-branch. Functional groups and carbon chain lengths vary depending on the genus, species and strain levels of bacteria. Corynebacteria also synthesize mycolic acids, called corynomycolic acids, which are shorter and less modified than mycobacterial mycolic acids. In mycobacteria, the biosynthetic pathway starts with de novo synthesis and elongation of fatty acids by FAS I and FAS II, respectively. FAS II products undergo further elongation, desaturation and modification to produce meromycolic acids, while carboxylation of very-long-chain acyl-CoA further elongated by FAS I yields carboxyacyl-CoA (alpha-branch). Mycolic beta-ketoester formed by condensation of the activated meromycolic chain and the carboxylated acyl chain, upon reduction, leads to the mature mycolate, TMM (trehalose monomycolate). Mycolyltransferase (Ag85) then catalyzes the transfer of a mycolate from TMM to the cell wall arabinogalactan and to other TMMs to form mAGP and TDM (trehalose dimycolate), respectively.
